EMBL GEMs Oceaniovalibus guishaninsula JLT2003: Glycine, serine and threonine metabolism
Organism: Oceaniovalibus guishaninsula JLT2003
3 reactions and 3 genes.
The model file names no subsystems; reactions are grouped by the subsystem or pathway that their identifiers have in BiGG, VMH, KEGG or MetaCyc, so a group may be only a fragment of its pathway.

- Betaine aldehyde + H2O + NAD+ → Glycine betaine + 2 H+ + NADH in the cytosol. Betaine-aldehyde dehydrogenase (EC 1.2.1.8), encoded by WP_007426355.1 or WP_007426700.1.
- Glycine + H+ + Lipoylprotein → CO2 + S Aminomethyldihydrolipoylprotein in the cytosol. Glycine-cleavage complex (EC 1.4.4.2), encoded by WP_007427044.1.
- NAD+ + Dihydrolipoyl carrier protein LarG → H+ + NADH + Lipoyl carrier protein LarG in the cytosol. Dihydrolipoamide dehydrogenase, no gene assigned.